MapMan bin: Photosynthesis > photorespiration > glycerate kinase
Species: Setaria italica
Database: MapMan bin assignment (PLAZA 5.0)
Identifier: 1.3.7
Parent bin: Photosynthesis > photorespiration

Genes assigned to this bin (2):
- Seita.4G270800
- Seita.5G272800
